KBase model GCF_000017945.1: Valine, leucine and isoleucine biosynthesis
Organism: Ignicoccus hospitalis KIN4/I
9 reactions and 8 genes.
The model file names no subsystems; reactions are grouped by the subsystem or pathway that their identifiers have in BiGG, VMH, KEGG or MetaCyc, so a group may be only a fragment of its pathway.

- H2O + Acetyl-CoA + 3-Methyl-2-oxobutanoate -> CoA + H+ + 2-Isopropylmalate in the cytosol. acetyl-CoA:3-methyl-2-oxobutanoate C-acetyltransferase (thioester-hydrolysing, carboxymethyl-forming) (EC 2.3.3.13, 4.1.3.12), encoded by lysS and IGNI_RS05060.
- 2-Isopropylmalate <-> H2O + 2-Isopropylmaleate in the cytosol. 2-Isopropylmalate hydro-lyase (EC 4.2.1.33), encoded by (IGNI_RS01575 and IGNI_RS06425) or IGNI_RS04790 or (IGNI_RS01575 and IGNI_RS06425 and IGNI_RS04790).
- 3-Isopropylmalate <-> H2O + 2-Isopropylmaleate in the cytosol. 3-Isopropylmalate hydro-lyase (EC 4.2.1.33), encoded by (IGNI_RS01575 and IGNI_RS06425) or IGNI_RS04790 or (IGNI_RS01575 and IGNI_RS06425 and IGNI_RS04790).
- 2-Aceto-2-hydroxybutanoate <-> (R)-3-Hydroxy-3-methyl-2-oxopentanoate in the cytosol. (S)-2-Aceto-2-hydroxybutanoate:NADP+ oxidoreductase (isomerizing) (EC 1.1.1.86, 5.4.99.3), encoded by ilvC.
- NADP + 2,3-Dihydroxy-3-methylvalerate <-> NADPH + H+ + (R)-3-Hydroxy-3-methyl-2-oxopentanoate in the cytosol. (R)-2,3-Dihydroxy-3-methylpentanoate:NADP+ oxidoreductase (isomerizing) (EC 1.1.1.86), encoded by ilvC.
- NAD + 3-Isopropylmalate <-> NADH + H+ + 2-isopropyl-3-oxosuccinate in the cytosol. 3-Isopropylmalate:NAD+ oxidoreductase (EC 1.1.1.85), encoded by IGNI_RS05055.
- 2,3-Dihydroxy-3-methylvalerate -> H2O + 3MOP in the cytosol. (R)-2,3-Dihydroxy-3-methylpentanoate hydro-lyase (EC 4.2.1.9), encoded by ilvD.
- NADH + NH3 + H+ + 3MOP -> H2O + NAD + L-Isoleucine in the cytosol. L-Isoleucine:NAD+ oxidoreductase(deaminating) (EC 1.4.1.9), no gene assigned.
- NADP + 2,3-Dihydroxy-isovalerate <-> NADPH + H+ + 2-Oxo-3-hydroxyisovalerate in the cytosol. (R)-2,3-Dihydroxy-3-methylbutanoate:NADP+ oxidoreductase (isomerizing) (EC 1.1.1.86), encoded by ilvC.

Genes: lysS, IGNI_RS05060, ilvC, IGNI_RS01575, IGNI_RS06425, IGNI_RS04790, IGNI_RS05055, ilvD